Organism: Spirodela polyrhiza
Source: MapMan bin assignment (MapMan store resource 545)

Genes assigned to this bin (1):
- spipo11g0053600

MapMan bin: Phytohormone action > jasmonic acid > biosynthesis > acyl-CoA thioesterase (ACH)
Identifier: 11.7.1.9
Parent bin: Phytohormone action > jasmonic acid > biosynthesis
